Strigolactone signaling

Organism: Phyllostachys edulis
Source: Plant Reactome R-PED-5654828; GO: response to strigolactone (GO:1902347)

Inferred computationally, by protein orthology, from the curated rice pathway; names of forms and residue numbers follow that pathway's proteins.

Parent pathway: Hormone signaling, transport, and metabolism; Shoot gravitropism: development, growth, and architecture of shoot in response to gravity
Child pathways:
- Strigolactone biosynthesis

Steps (the source gives no order; links and order are inferred where one step's product is used by another):

Step 1: DWARF3 (D3) [nucleoplasm]->D53/D3 complex [nucleoplasm]
Equation: Homologues of DWARF3 (D3) + Homologues of DWARF53 (D53) -> D53/D3 complex
Location: nucleoplasm
Where:
  Homologues of DWARF3 (D3) = any of PH01001631G0390, PH01000503G0850
  Homologues of DWARF53 (D53) = any of PH01000262G0450, PH01000991G0720, PH01002050G0280
  D53/D3 complex = complex of Homologues of DWARF3 (D3), Homologues of DWARF53 (D53)
Follows, from another pathway: Expression of DWARF3 (in Strigolactone-mediated axillary bud dormancy and suppression of tillering)
Followed by: step 2

Step 2: Formation of D53 repressor complex
Equation: D53/D3 complex + TPL/TPR -> D3/D53/TPR:TPL complex
Location: nucleoplasm
Where:
  TPL/TPR = any of Homologues of TPL/TPR1 (Os01g0254100), Homologues of TPL/TPR2
  Homologues of TPL/TPR1 (Os01g0254100) = any of PH01000632G0580, PH01000133G1570
  Homologues of TPL/TPR2 = any of PH01003660G0030, PH01001742G0350, PH01001238G0220, PH01000853G0020, PH01000308G0750
  D3/D53/TPR:TPL complex = complex of TPL/TPR, D53/D3 complex

Step 3: proteosome mediated degradation of D53
Equation: D53/Ubiquitination complex -> proteosome mediated degraded D53
Location: nucleoplasm
Where:
  D53/Ubiquitination complex = complex of Homologues of DWARF3 (D3), Homologues of DWARF53 (D53), Ubiquitination complex, Homologues of E2 like
  Homologues of E2 like = any of PH01001599G0170, PH01000009G1800, PH01000628G0090, PH01003251G0080, PH01000810G0600, PH01000057G1950, PH01000095G0570, PH01002125G0060

Step 4: Transcription of IPA1
Outputs: Homologues of IPA1 (SPL14)
Location: nucleoplasm
Negative regulators: Homologues of DWARF53 (D53)
Where:
  Homologues of IPA1 (SPL14) = any of PH01000050G0170, PH01000770G0270, PH01000594G0440, PH01000150G0460

Members (sub-pathways included) (26): PH01000009G1800, PH01000050G0170, PH01000057G1950, PH01000095G0570, PH01000133G1570, PH01000150G0460, PH01000262G0450, PH01000308G0750, PH01000503G0850, PH01000594G0440, PH01000618G1010, PH01000628G0090, PH01000632G0580, PH01000770G0270, PH01000810G0600, PH01000853G0020, PH01000991G0720, PH01001238G0220, PH01001599G0170, PH01001631G0390, PH01001742G0350, PH01002050G0280, PH01002125G0060, PH01003251G0080, PH01003660G0030, PH01047384G0010